L-kynurenine degradation in Pelagerythrobacter rhizovicinus

Class: Amino-acid degradation. Proteins placed by automatic annotation (unreviewed entries).

Sub-pathway: L-alanine and anthranilate from L-kynurenine
Step 1 of 1: kynureninase (EC 3.7.1.3). Genes: kynU (ETX26_13750, A0A4Q2KL29)
  3-hydroxy-L-kynurenine + H2O = 3-hydroxyanthranilate + L-alanine + H(+) [RHEA:25143]
  L-kynurenine + H2O = anthranilate + L-alanine + H(+) [RHEA:16813]
